# External stimuli response > gravity > sensing and signalling > regulatory protein factor (RLD)

Organism: Calamus simplicifolius
Source: MapMan bin assignment (PLAZA 5.0)

Genes assigned to this bin (1):
- CALSI_Maker00000739

Identifier: 26.3.1.3
Parent bin: External stimuli response > gravity > sensing and signalling
